Glycerol degradation via glycerol kinase pathway in Penicillium flavigenum

Class: Polyol metabolism. Proteins placed by automatic annotation (unreviewed entries).

Other members. Genes: PENFLA_c016G03017 (A0A1V6T2Z5), PENFLA_c013G07800 (A0A1V6T849)
